Carbohydrate-active enzymes of one genome, by CAZy family (locus or protein name [GenBank protein]).
Glycoside Hydrolases (GH) in 36 proteins; GlycosylTransferases (GT) in 45 proteins; Polysaccharide Lyases (PL) in 3 proteins; Carbohydrate Esterases (CE) in 4 proteins; Auxiliary Activitys (AA) in 3 proteins; Carbohydrate-Binding Modules (CBM) in 12 proteins

GH3 (2): PUP56_07905 (BglX) [WDH60635.1]; PUP56_10885 (NagZ) [WDH62058.1]
GH13 (4): PUP56_14980 [WDH61983.1]; PUP56_14940 [WDH61975.1]; PUP56_14945 (TreS) [WDH61976.1]; PUP56_25020 (TreC) [WDH58165.1]
GH15 (1): PUP56_21040 [WDH57420.1]
GH17 (1): PUP56_09580 [WDH60958.1]
GH17+GT2 (1): PUP56_06915 [WDH60447.1]
GH18 (1): PUP56_17145 [WDH56698.1]
GH18+CBM12 (1): PUP56_11320 [WDH61282.1]
GH19 (2): PUP56_07325 [WDH60525.1]; PUP56_00305 [WDH59190.1]
GH23 (3): PUP56_21955 [WDH62137.1]; PUP56_10810 [WDH61195.1]; PUP56_06470 (MltF) [WDH60360.1]
GH23+CBM50+CBM50 (1): PUP56_14365 [WDH61864.1]
GH32 (1): PUP56_16115 [WDH56495.1]
GH39 (1): PUP56_26675 [WDH58470.1]
GH50 (1): PUP56_07585 [WDH60575.1]
GH68 (1): PUP56_25310 [WDH58219.1]
GH73 (1): PUP56_09045 (FlgJ) [WDH60853.1]
GH77 (1): PUP56_14985 (MalQ) [WDH61984.1]
GH102 (1): PUP56_28910 [WDH58893.1]
GH103 (2): PUP56_27425 (MltB) [WDH58611.1]; PUP56_27390 [WDH58604.1]
GH186 (2): PUP56_03205 [WDH59744.1]; PUP56_06665 [WDH60397.1]
GHnc (4): PUP56_19095 [WDH57058.1]; PUP56_15525 [WDH56385.1]; PUP56_10065 (MltG) [WDH61050.1]; PUP56_27420 [WDH58610.1]
GT2 (7): PUP56_06260 (Alg8) [WDH62039.1]; PUP56_02090 (PgaC) [WDH59531.1]; PUP56_26655 [WDH62168.1]; PUP56_03210 (MdoH) [WDH59745.1]; PUP56_03510 [WDH59804.1]; PUP56_15665 (ArnC) [WDH56409.1]; PUP56_24890 [WDH58139.1]
GT2+GT2 (2): PUP56_09060 [WDH60856.1]; PUP56_09100 [WDH60863.1]
GT4 (15): PUP56_00965 [WDH59315.1]; PUP56_22085 [WDH57605.1]; PUP56_26670 [WDH58469.1]; PUP56_24280 [WDH58021.1]; PUP56_26685 [WDH58472.1]; PUP56_00995 [WDH59321.1]; PUP56_05880 [WDH60245.1]; PUP56_03650 [WDH59832.1]; PUP56_22115 (fragment) [WDH57611.1]; PUP56_26680 [WDH58471.1]; PUP56_01000 [WDH59322.1]; PUP56_03680 [WDH59838.1]; PUP56_00960 [WDH59314.1]; PUP56_03705 [WDH59843.1]; PUP56_01005 [WDH59323.1]
GT5 (1): PUP56_14995 (GlgA) [WDH61986.1]
GT9 (2): PUP56_03640 (WaaF) [WDH59830.1]; PUP56_03645 (WaaC) [WDH59831.1]
GT19 (1): PUP56_07030 (LpxB) [WDH62043.1]
GT28 (1): PUP56_25540 (MurG) [WDH58263.1]
GT30 (1): PUP56_03760 (WaaA) [WDH59851.1]
GT35 (1): PUP56_03090 [WDH59722.1]
GT51 (4): PUP56_04470 (PbpC) [WDH62028.1]; PUP56_29220 (MtgA) [WDH58953.1]; PUP56_26460 (MrcB) [WDH58430.1]; PUP56_03360 [WDH62020.1]
GT73 (1): PUP56_28330 (fragment) [WDH58779.1]
GT83 (1): PUP56_15650 (ArnT) [WDH56407.1]
GT104 (1): PUP56_21845 (EarP) [WDH62134.1]
GT119 (2): PUP56_25545 (FtsW) [WDH62158.1]; PUP56_27430 (RodA) [WDH62173.1]
GT121 (1): PUP56_03715 [WDH59844.1]
GTnc (3): PUP56_09120 (PseG) [WDH60867.1]; PUP56_03695 [WDH59841.1]; PUP56_17270 [WDH56721.1]
PL5 (1): PUP56_06230 [WDH60314.1]
PL7 (1): PUP56_28850 [WDH58881.1]
PLnc (1): PUP56_22090 [WDH57606.1]
CE4 (1): PUP56_22450 (PuuE) [WDH57676.1]
CE4+GH153 (1): PUP56_02085 (PgaB) [WDH59530.1]
CE9 (1): PUP56_06500 (NagA) [WDH60366.1]
CE11 (1): PUP56_25510 (LpxC) [WDH58257.1]
AA10 (2): PUP56_11315 [WDH61281.1]; PUP56_17150 [WDH56699.1]
AA10+CBM73 (1): PUP56_25990 (GbpA) [WDH58344.1]
CBM32+CBM5+CBM5 (1): PUP56_27220 [WDH58571.1]
CBM48+GH13 (3): PUP56_14970 (GlgX) [WDH61981.1]; PUP56_14990 (TreZ) [WDH61985.1]; PUP56_14950 (GlgB) [WDH61977.1]
CBM50 (4): PUP56_07115 [WDH60483.1]; PUP56_02705 (LysM) [WDH59649.1]; PUP56_01295 [WDH59380.1]; PUP56_03895 [WDH62024.1]

The entry described above is Pseudomonas chlororaphis ATCC 174151.